Gut microbiome atlas model msp_0887: genome-scale metabolic model of unclassified Lachnospiraceae (metagenomic species pangenome msp_0887)
An automatically built model of a metagenomic species pangenome from the Human Gut Microbiome Atlas. It has no gene rules.

The model has 1315 reactions, 1337 metabolites and 0 genes. Metabolites by compartment: cytosol 1199, boundary 137, extracellularC 1.
The model file names no subsystems; reactions are grouped by the subsystem or pathway that their identifiers have in BiGG, VMH, KEGG or MetaCyc, so a group may be only a fragment of its pathway.

Subsystems (reactions, genes):
- Reactions with no subsystem: 314, 0
- Transport: 148, 0
- Exchange and demand reactions: 129, 0
- Purine metabolism: 50, 0
- Pyrimidine metabolism: 45, 0
- Porphyrin and chlorophyll metabolism: 33, 0
- Cysteine and methionine metabolism: 33, 0
- Fatty acid biosynthesis: 33, 0
- Glycine, serine and threonine metabolism: 20, 0
- Alanine, aspartate and glutamate metabolism: 19, 0
- Arginine and proline metabolism: 19, 0
- Glycolysis / Gluconeogenesis: 17, 0
- Aminoacyl-tRNA biosynthesis: 17, 0
- One carbon pool by folate: 15, 0
- Terpenoid backbone biosynthesis: 15, 0
- Glyoxylate and dicarboxylate metabolism: 14, 0
- Lysine biosynthesis: 12, 0
- Nicotinate and nicotinamide metabolism: 11, 0
- Pyruvate metabolism: 11, 0
- Thiamine metabolism: 11, 0
- Glycerolipid metabolism: 11, 0
- Pentose phosphate pathway: 11, 0
- Valine, leucine and isoleucine degradation: 11, 0
- Fatty Acid Degradation: 11, 0
- Drug metabolism - other enzymes: 11, 0
- Pantothenate and CoA biosynthesis: 10, 0
- Butanoate metabolism: 10, 0
- Phenylalanine, tyrosine and tryptophan biosynthesis: 10, 0
- Phenylalanine metabolism: 9, 0
- Citrate cycle (TCA cycle): 9, 0
- Propanoate metabolism: 9, 0
- Histidine metabolism: 9, 0
- Benzoate degradation: 8, 0
- Amino sugar and nucleotide sugar metabolism: 8, 0
- Starch and sucrose metabolism: 8, 0
- Riboflavin metabolism: 8, 0
- Pentose and glucuronate interconversions: 8, 0
- Methane metabolism: 8, 0
- Glycerophospholipid metabolism: 8, 0
- Peptidoglycan biosynthesis: 8, 0
- Chloroalkane and chloroalkene degradation: 8, 0
- Ubiquinone and other terpenoid-quinone biosynthesis: 7, 0
- Tryptophan metabolism: 7, 0
- Fatty acid elongation: 7, 0
- Nitrogen metabolism: 6, 0
- Selenocompound metabolism: 6, 0
- alpha-Linolenic acid metabolism: 6, 0
- Galactose metabolism: 5, 0
- Cyanoamino acid metabolism: 5, 0
- Vitamin B6 metabolism: 4, 0
- Folate biosynthesis: 4, 0
- Tyrosine metabolism: 4, 0
- Ascorbate and aldarate metabolism: 4, 0
- Primary bile acid biosynthesis: 4, 0
- Chlorocyclohexane and chlorobenzene degradation: 4, 0
- Glutathione metabolism: 3, 0
- Taurine and hypotaurine metabolism: 3, 0
- D-Glutamine and D-glutamate metabolism: 3, 0
- Lysine degradation: 3, 0
- beta-Alanine metabolism: 3, 0
- Valine, leucine and isoleucine biosynthesis: 3, 0
- Styrene degradation: 3, 0
- Limonene and pinene degradation: 3, 0
- Streptomycin biosynthesis: 2, 0
- Synthesis and degradation of ketone bodies: 2, 0
- Sulfur metabolism: 2, 0
- Fructose and mannose metabolism: 2, 0
- Biotin metabolism: 2, 0
- Inositol phosphate metabolism: 2, 0
- Sphingolipid metabolism: 2, 0
- L-idonate degradation: 2, 0
- Steroid biosynthesis: 2, 0
- Aminobenzoate degradation: 2, 0
- Naphthalene degradation: 2, 0
- adenosylcobalamin biosynthesis II (aerobic): 2, 0
- Geraniol degradation: 2, 0
- (aminomethyl)phosphonate degradation: 1, 0
- pyruvate fermentation to acetate and lactate I: 1, 0
- superoxide radicals degradation: 1, 0
- D-Alanine metabolism: 1, 0
- S-methyl-5-thio-alpha-D-ribose 1-phosphate degradation II: 1, 0
- Phosphonate and phosphinate metabolism: 1, 0
- glycerol degradation V: 1, 0
- Carbon fixation in photosynthetic organisms: 1, 0
- Toluene degradation: 1, 0
- 4-hydroxyphenylacetate degradation: 1, 0
- L-lysine biosynthesis I: 1, 0
- phenylmercury acetate degradation: 1, 0
- superpathway of pentose and pentitol degradation: 1, 0
- Lipopolysaccharide biosynthesis: 1, 0
- superpathway of seleno-compound metabolism: 1, 0
- D-Arginine and D-ornithine metabolism: 1, 0
- poly(ribitol phosphate) wall teichoic acid biosynthesis I (B. subtilis): 1, 0
- unsaturated, even numbered fatty acid beta-oxidation: 1, 0
- Biosynthesis of ansamycins: 1, 0
- oxalate degradation II: 1, 0
- Ether lipid metabolism: 1, 0
- Glycosphingolipid biosynthesis - ganglio series: 1, 0
- Penicillin and cephalosporin biosynthesis: 1, 0
- UREA CYCLE: 1, 0
- vancomycin resistance I: 1, 0
- Biosynthesis of unsaturated fatty acids: 1, 0
- Tropane, piperidine and pyridine alkaloid biosynthesis: 1, 0
- enterobacterial common antigen biosynthesis: 1, 0
- superpathway of cytosolic glycolysis (plants), pyruvate dehydrogenase and TCA cycle: 1, 0
- superpathway of fatty acid biosynthesis II (plant): 1, 0
- superpathway of phospholipid biosynthesis I (bacteria): 1, 0
- ATP biosynthesis: 1, 0
- L-leucine degradation I: 1, 0

Biomass reaction Biomass_Bacteria: 54.613 H2O + 59.98 ATP + 0.001787 NAD + 4.5e-05 NADH + 0.000335 NADPH + 0.000112 NADP + 0.000168 CoA + 0.01128 NH3 + 0.000223 FAD + 0.000223 Pyridoxal phosphate + 0.000223 S-Adenosyl-L-methionine + 0.000279 Acetyl-CoA + 0.2557 L-Glutamate + 0.000223 Heme + 0.003008 Mn2+ + 0.5953 Glycine + 0.003008 Zn2+ + 0.4991 L-Alanine + 0.2091 GTP + 0.3334 L-Lysine + 0.2342 L-Aspartate + 0.000223 GSH + 0.00376 Sulfate + 0.2874 L-Arginine + 0.1298 CTP + 0.2557 L-Glutamine + 0.2097 L-Serine + 0.000223 TPP + 0.003008 Cu2+ + 0.1493 L-Methionine + 0.1401 UTP + 0.004512 Ca2+ + 0.05523 L-Tryptophan + 0.18 L-Phenylalanine + 0.134 L-Tyrosine + 3.1e-05 Malonyl-CoA + 9.8e-05 Succinyl-CoA + 0.08899 L-Cysteine + 0.000223 Tetrahydrofolate + 0.004512 Cl- + 0.4378 L-Leucine + 0.02481 dATP + 0.03327 Putrescine + 0.0921 L-Histidine + 0.000223 5-10-Methylenetetrahydrofolate + 0.2148 L-Proline + 0.2342 L-Asparagine + 0.003008 Co2+ + 0.4119 L-Valine + 0.2465 L-Threonine + 0.000223 10-Formyltetrahydrofolate + 0.000223 Chorismate + 0.000223 Riboflavin + 0.02561 dGTP + 0.007519 Mg + 0.006744 Spermidine + 0.2823 L-Isoleucine + 0.000223 5-Methyltetrahydrofolate + 0.02561 dCTP + 0.02481 TTP + 0.000223 Siroheme + 5.5e-05 Bactoprenyl diphosphate + 0.006767 Fe2+ + 0.006767 fe3 + 0.001345 two linked disacharide tripeptide murein units (uncrosslinked, middle of chain) + 0.000605 two disacharide linked murein units, tripeptide crosslinked tetrapeptide (A2pm->D-ala) (middle of chain) + 0.005381 two linked disacharide tetrapeptide murein units (uncrosslinked, middle of chain) + 0.005448 two disacharide linked murein units, tetrapeptide corsslinked tetrapeptide (A2pm->D-ala) (middle of chain) + 0.000673 three disacharide linked murein units (tetrapeptide crosslinked tetrapeptide (A2pm->D-ala) & tetrapeptide corsslinked tetrapeptide (A2pm->D-ala)) (middle of chain) => 59.81 ADP + 58.8062 Phosphate + 0.7498 PPi + 59.81 H+ + Biomass